Organism: Rhodothermaceae bacterium RA, genome GCA_001518995.2 (Other_Bacteria); 7 of 9 orthologous groups of one pathway present.

- FolE, GTP cyclohydrolase I (COG0302; EC 3.5.4.16): AWN76_011355 (ARA93700.1, 225 aa)
  GTP + H2O = 7,8-dihydroneopterin 3'-triphosphate + formate + H(+)
- NIF3, GTP cyclohydrolase II (COG0327; EC 3.5.4.16): AWN76_000890 (ARA91863.1, 383 aa)
  GTP + H2O = 7,8-dihydroneopterin 3'-triphosphate + formate + H(+)
- PhoA, Alkaline phosphatase (COG1785; EC 3.1.3.1): AWN76_001775 (ARA92020.1, 452 aa)
  a phosphate monoester + H2O = an alcohol + phosphate
- FolB, Dihydroneopterin aldolase (COG1539; EC 4.1.2.25): AWN76_005280 (ARA92637.1, 126 aa)
  7,8-dihydroneopterin = 6-hydroxymethyl-7,8-dihydropterin + glycolaldehyde
- FolK, 7,8-dihydro-6-hydroxymethylpterin-pyrophosphokinase (COG0801; EC 2.7.6.3): AWN76_008890 (ARA93266.1, 182 aa)
  6-hydroxymethyl-7,8-dihydropterin + ATP = (7,8-dihydropterin-6-yl)methyl diphosphate + AMP + H(+)
- FolC, Folylpolyglutamate synthase/Dihydrofolate synthase (COG0285; EC 6.3.2.12;EC 6.3.2.17): AWN76_014170 (ARA94187.1, 437 aa)
  7,8-dihydropteroate + L-glutamate + ATP = 7,8-dihydrofolate + ADP + phosphate + H(+); (6S)-5,6,7,8-tetrahydrofolyl-(gamma-L-Glu)(n) + L-glutamate + ATP = (6S)-5,6,7,8-tetrahydrofolyl-(gamma-L-Glu)(n+1) + ADP + phosphate + H(+)
- FolA, Dihydrofolate reductase (COG0262; EC 1.5.1.3): AWN76_010520 (ARA93549.1, 172 aa)
  (6S)-5,6,7,8-tetrahydrofolate + NADP(+) = 7,8-dihydrofolate + NADPH + H(+)
Not found in this genome: FolE2 (COG1469), FolP (COG0294)

Pathway or system: Folate biosynthesis.
